Reactions with no subsystem in Brachyspira aalborgi W1
Subsystem of AGORA2 Brachyspira aalborgi W1, a genome-scale metabolic model of Brachyspira aalborgi W1, version 2.01. It holds 10 reactions and 5 genes.

reaction | equation | compartment | EC | gene rule | PMID
ATP synthase (four protons for one ATP), periplasmatic | ADP [cytosol] + 4 H+ [periplasm] + phosphate [cytosol] → ATP [cytosol] + H2O [cytosol] + 3 H+ [cytosol] | several | - | - | -
cytochrome oxidase bd (ubiquinol-8: 2 protons), periplasmatic | 2 H+ [cytosol] + 0.5 O2 [cytosol] + Ubiquinol-8 [cytosol] → H2O [cytosol] + 2 H+ [periplasm] + Ubiquinone-8 [cytosol] | several | - | - | -
NADH dehydrogenase (ubiquinone-8 ) | H+ + NADH + Ubiquinone-8 → NAD+ + Ubiquinol-8 | cytosol | 1.6.5.3 | Brachyspira_aalborgi_W1__.RAST.CDS.1624 or Brachyspira_aalborgi_W1__.RAST.CDS.1234 | -
NADH dehydrogenase (demethylmenaquinone-8 & 0 protons) | 2-Demethylmenaquinone 8 + H+ + NADH → 2-Demethylmenaquinol 8 + NAD+ | cytosol | 1.6.5.3 | Brachyspira_aalborgi_W1__.RAST.CDS.1624 or Brachyspira_aalborgi_W1__.RAST.CDS.1234 | -
Nitrate reductase (Ubiquinol-8), periplasmatic | 2 H+ [cytosol] + Nitrate [cytosol] + Ubiquinol-8 [cytosol] → H2O [cytosol] + 2 H+ [periplasm] + Nitrite [cytosol] + Ubiquinone-8 [cytosol] | several | - | - | -
nitrite Reductase (NADH) | 5 H+ + 3 NADH + Nitrite → 2 H2O + 3 NAD+ + Ammonium | cytosol | 1.7.1.15 | Brachyspira_aalborgi_W1__.RAST.CDS.152 or Brachyspira_aalborgi_W1__.RAST.CDS.153 or unknown genes and Brachyspira_aalborgi_W1__.RAST.CDS.151) | -
Nitrite reductase (NADP) | 5 H+ + 3 NADPH + Nitrite → 2 H2O + 3 NADP+ + Ammonium | cytosol | 1.7.1.4 | Brachyspira_aalborgi_W1__.RAST.CDS.152 or Brachyspira_aalborgi_W1__.RAST.CDS.153 | -
NADH dehydrogenase (menaquinone-8 & 0 protons) | H+ + Menaquinone 8 + NADH → Menaquinol 8 + NAD+ | cytosol | 1.6.5.3 | Brachyspira_aalborgi_W1__.RAST.CDS.1234 or Brachyspira_aalborgi_W1__.RAST.CDS.1624 | -
Nitrate reductase (Menaquinol-8), periplasmatic | 2 H+ [cytosol] + Menaquinol 8 [cytosol] + Nitrate [cytosol] → H2O [cytosol] + 2 H+ [periplasm] + Menaquinone 8 [cytosol] + Nitrite [cytosol] | several | - | - | -
bio1 | 0.0030965 10-Formyltetrahydrofolate + 0.0030965 2-Demethylmenaquinone 8 + 0.0030965 5-Methyltetrahydrofolate + 0.0030965 acyl carrier protein + 0.025011 Peptidoglycan polymer (n subunits) + 0.0030965 Adenosylcobalamin + 0.42793 L-alanine + 0.0030965 S-Adenosyl-L-methionine + 0.2467 L-arginine + 0.20083 L-asparagine + 0.20083 L-aspartate + 40.1102 ATP + 0.0030965 calcium(2+) + 0.0030965 Chloride + 0.010648 cardiolipin (tetraoctadecanoyl, n-C18:0) + 0.010648 cardiolipin (14-methyl-hexadecanoyl, anteiso-C17) + 0.010648 cardiolipin (15-methyl-hexadecanoyl, iso-C17) + 0.0030965 CoA + 0.0030965 Co2+ + 0.025011 core oligosaccharide lipid A + 0.084104 CTP + 0.0030965 Cu2+ + 0.076147 L-cysteine + 0.023023 dATP + 0.0090258 dCTP + 0.0090258 dGTP + DNA replication + 0.02504 dTDP-L-rhamnose + 0.023023 dTTP + 0.0030965 FAD + 0.0030965 Fe2+ + 0.0030965 Fe3+ + 0.21909 L-glutamine + 0.21909 L-glutamate + 0.50987 Glycine + 0.0030965 Reduced glutathione + 0.13541 GTP + 35.5403 H2O + 0.079264 L-histidine + 0.2418 L-isoleucine + 0.0030965 potassium + 0.02504 KDO(2)-lipid IV(A) with laurate + 0.37539 L-leucine + 0.28544 L-lysine + 0.1278 L-methionine + 0.0030965 magnesium + 0.0030965 Mn2+ + 0.0030965 Menaquinone 8 + 0.0030965 NAD+ + 0.0030965 NADP+ + 0.010648 phosphatidylethanolamine (dioctadecanoyl, n-C18:0) + 0.010648 Phosphatidylethanolamine (14-methyl-hexadecanoyl, anteiso-C17) + 0.010648 Phosphatidylethanolamine (15-methyl-hexadecanoyl, iso-C17) + 0.010648 Phosphatidylglycerol (dioctadecanoyl, n-C18:0) + 0.010648 Phosphatidylglycerol (14-methyl-hexadecanoyl, anteiso-C17) + 0.010648 Phosphatidylglycerol (15-methyl-hexadecanoyl, iso-C17) + 0.15452 L-phenylalanine + 0.0030965 Protoheme + 0.18435 L-proline + Protein biosynthesis + 0.0030965 Putrescine + 0.0030965 Pyridoxal 5-phosphate + 0.0030965 Ubiquinone-8 + 0.0030965 Riboflavin + RNA transcription + 0.17946 L-serine + 0.0030965 Siroheme + 0.0030965 sulfate + 0.0030965 Spermidine + 0.0030965 5,6,7,8-Tetrahydrofolate + 0.0030965 Thiamine diphosphate + 0.21107 L-threonine + 0.047202 L-tryptophan + 0.12068 L-tyrosine + 0.025011 Undecaprenyl diphosphate + 0.090832 UTP + 0.35223 L-valine + 0.0030965 Zinc → 0.025011 Peptidoglycan polymer (n-1 subunits) + 40 ADP + 0.0030965 apoprotein + Produced biomass + 0.0030965 Cobinamide + 0.0030965 5,6-Dimethylbenzimidazole + 40 H+ + 39.9969 phosphate + 0.48462 Diphosphate | cytosol | - | - | -

Genes: Brachyspira_aalborgi_W1__.RAST.CDS.1234, Brachyspira_aalborgi_W1__.RAST.CDS.1624, Brachyspira_aalborgi_W1__.RAST.CDS.152, Brachyspira_aalborgi_W1__.RAST.CDS.153, Brachyspira_aalborgi_W1__.RAST.CDS.151